A KEGG organism pathway
Organism: Eptesicus fuscus (big brown bat) (Eukaryotes > Animals > Mammals > Chiroptera)
Genes are placed on KEGG's reference pathway by orthology. The organism may not use every step.

[Interactions and regulation (reference wiring, genes placed by orthology)]
- L-Noradrenaline activates ADRB1/ADRB2/ADRB3 and ADRA1A/ADRA1B/ADRA1D.
- ADRB1/ADRB2/ADRB3 activates GNAS/103285922 [GNAS].
- GNAS/103285922 [GNAS] activates ADCY1 group (ADCY1, ADCY2, ADCY3, ADCY4, ADCY5, ADCY6, ADCY7, ADCY8, ADCY9).
- ADCY1 group activates 3',5'-Cyclic AMP.
- 3',5'-Cyclic AMP activates PRKACB/PRKACA.
- PRKACB/PRKACA acts indirectly on VAMP2.
- ADRA1A/ADRA1B/ADRA1D activates 129147180 [GNAQ].
- 129147180 [GNAQ] activates PLCB1 group (PLCB1, PLCB4, PLCB2, PLCB3).
- PLCB1 group activates Diacylglycerol and D-myo-Inositol 1,4,5-trisphosphate.
- Diacylglycerol activates PRKCA/PRKCB/PRKCG.
- D-myo-Inositol 1,4,5-trisphosphate activates ITPR1/ITPR2/ITPR3.
- Acetylcholine activates CHRM3.
- CHRM3 activates 129147180 [GNAQ].
- Calcium cation activates CALML4 group (CALML4, CALM1, CALM3, CALML5, CALM2, CALML6, 103293186 [CALM], 103298573 [CALM], 103304916 [CALM], 129148572 [CALM]).
- Calcium cation acts indirectly on KCNN4, KCNMA1, BEST2 and AQP5.
- CALML4 group activates NOS1.
- NOS1 activates Nitric oxide.
- Nitric oxide activates GUCY1A1 group (GUCY1A1, GUCY1A2, GUCY1B1, 103295621 [GUCY1B]).
- GUCY1A1 group activates 3',5'-Cyclic GMP.
- 3',5'-Cyclic GMP activates PRKG1/PRKG2.
- PRKG1/PRKG2 activates CD38/BST1.
- CD38/BST1 activates Cyclic ADP-ribose.
- Cyclic ADP-ribose activates RYR3.
- AQP5 changes state to AQP5.

[Genes]
- 103291131: pancreatic alpha-amylase [K01176; EC 3.2.1.1]
- CD38 (103294529): ADP-ribosyl cyclase/cyclic ADP-ribose hydrolase 1 [K01242; EC 3.2.2.6, 2.4.99.20]
- FXYD2 (103293823): sodium/potassium-transporting ATPase subunit gamma isoform X2 [K01538]
- ATP1A1 (103291225): sodium/potassium-transporting ATPase subunit alpha-1 [K01539; EC 7.2.2.13]
- 103297531: sodium/potassium-transporting ATPase subunit alpha-2 [K01539; EC 7.2.2.13]
- ATP1A4 (103297573): sodium/potassium-transporting ATPase subunit alpha-4 [K01539; EC 7.2.2.13]
- ATP1B3 (103296000): sodium/potassium-transporting ATPase subunit beta-3 isoform X1 [K01540]
- ATP1B1 (103296573): sodium/potassium-transporting ATPase subunit beta-1 [K01540]
- ATP1B2 (103296898): sodium/potassium-transporting ATPase subunit beta-2 [K01540]
- ATP1B4 (103299284): protein ATP1B4 isoform X1 [K01540]
- CALML4 (103283955): LOW QUALITY PROTEIN: calmodulin-like protein 4 [K02183]
- CALM1 (103292236): calmodulin-1 isoform X2 [K02183]
- 103293186: calmodulin-1-like [K02183]
- CALM3 (103297693): calmodulin-3 isoform X1 [K02183]
- CALML5 (103298572): calmodulin-like protein 5 [K02183]
- 103298573: calmodulin-like protein 3 [K02183]
- 103304916: calmodulin-1-like [K02183]
- CALM2 (103305414): calmodulin-2 [K02183]
- 129148572: calmodulin-1-like [K02183]
- CALML6 (129150189): calmodulin-like protein 6 [K02183]
- PRKCA (103293119): protein kinase C alpha type isoform X1 [K02677; EC 2.7.11.13]
- CHRM3 (103293522): muscarinic acetylcholine receptor M3 [K04131]
- ADRA1A (103295046): alpha-1A adrenergic receptor [K04135]
- ADRA1B (103291596): alpha-1B adrenergic receptor [K04136]
- ADRA1D (103285844): alpha-1D adrenergic receptor [K04137]
- ADRB1 (103288665): beta-1 adrenergic receptor [K04141]
- ADRB2 (103295729): beta-2 adrenergic receptor [K04142]
- ADRB3 (103290264): beta-3 adrenergic receptor [K04143]
- PRKACB (103284158): cAMP-dependent protein kinase catalytic subunit beta [K04345; EC 2.7.11.11]
- PRKACA (103300989): cAMP-dependent protein kinase catalytic subunit alpha isoform X2 [K04345; EC 2.7.11.11]
- GNAS (103285782): guanine nucleotide-binding protein G(s) subunit alpha isoform X4 [K04632]
- 103285922: neuroendocrine secretory protein 55-like [K04632]
- 129147180: guanine nucleotide-binding protein G(q) subunit alpha [K04634]
- KCNMA1 (103289441): potassium large conductance calcium-activated channel subfamily M alpha member 1 [K04936]
- KCNN4 (103301412): potassium intermediate/small conductance calcium-activated channel subfamily N member 4 [K04945]
- ITPR1 (103300420): inositol 1,4,5-trisphosphate receptor type 1 [K04958]
- ITPR2 (103285158): inositol 1,4,5-trisphosphate receptor type 2 [K04959]
- ITPR3 (103303043): inositol 1,4,5-trisphosphate receptor type 3 [K04960]
- RYR3 (103287492): ryanodine receptor 3 [K04963]
- TRPV6 (103297280): transient receptor potential cation channel subfamily V member 6 [K04975]
- SLC9A1 (103291901): sodium/hydrogen exchanger 1 [K05742]
- ATP2B1 (103288060): plasma membrane calcium-transporting ATPase 1 isoform X2 [K05850; EC 7.2.2.10]
- ATP2B2 (103295581): plasma membrane calcium-transporting ATPase 2 isoform X3 [K05850; EC 7.2.2.10]
- ATP2B4 (103297514): plasma membrane calcium-transporting ATPase 4 isoform X3 [K05850; EC 7.2.2.10]
- ATP2B3 (103302242): plasma membrane calcium-transporting ATPase 3 isoform X1 [K05850; EC 7.2.2.10]
- PLCB1 (103285666): 1-phosphatidylinositol 4,5-bisphosphate phosphodiesterase beta-1 [K05858; EC 3.1.4.11]
- PLCB4 (103285667): 1-phosphatidylinositol 4,5-bisphosphate phosphodiesterase beta-4 [K05858; EC 3.1.4.11]
- PLCB2 (103287505): LOW QUALITY PROTEIN: 1-phosphatidylinositol 4,5-bisphosphate phosphodiesterase beta-2 [K05858; EC 3.1.4.11]
- PLCB3 (103302044): 1-phosphatidylinositol 4,5-bisphosphate phosphodiesterase beta-3 [K05858; EC 3.1.4.11]
- PRKG1 (103296371): cGMP-dependent protein kinase 1 isoform X1 [K07376; EC 2.7.11.12]
- ADCY1 (103303616): adenylate cyclase type 1 [K08041; EC 4.6.1.1]
- ADCY2 (103305103): adenylate cyclase type 2 [K08042; EC 4.6.1.1]
- ADCY3 (103305553): adenylate cyclase type 3 [K08043; EC 4.6.1.1]
- ADCY4 (103301470): adenylate cyclase type 4 [K08044; EC 4.6.1.1]
- ADCY5 (103298761): adenylate cyclase type 5 [K08045; EC 4.6.1.1]
- ADCY6 (103285248): adenylate cyclase type 6 isoform X1 [K08046; EC 4.6.1.1]
- ADCY7 (103295862): adenylate cyclase type 7 [K08047; EC 4.6.1.1]
- ADCY8 (103302409): adenylate cyclase type 8 [K08048; EC 4.6.1.1]
- ADCY9 (103286155): adenylate cyclase type 9 isoform X1 [K08049; EC 4.6.1.1]
- AQP5 (103285282): aquaporin-5 [K09867]
- SLC12A2 (103285954): solute carrier family 12 member 2 [K10951]
- GUCY1A1 (103288856): guanylate cyclase soluble subunit alpha-1 isoform X1 [K12318; EC 4.6.1.2]
- GUCY1A2 (103299252): guanylate cyclase soluble subunit alpha-2 [K12318; EC 4.6.1.2]
- GUCY1B1 (103288840): guanylate cyclase soluble subunit beta-1 [K12319; EC 4.6.1.2]
- 103295621: guanylate cyclase soluble subunit beta-2-like [K12319; EC 4.6.1.2]
- LPO (103291650): lactoperoxidase isoform X1 [K12550; EC 1.11.1.7]
- NOS1 (103287084): nitric oxide synthase, brain isoform X2 [K13240; EC 1.14.13.39]
- VAMP2 (103296878): vesicle-associated membrane protein 2 isoform X2 [K13504]
- SLC4A2 (103301757): solute carrier family 4 (anion exchanger), member 2 [K13855]
- BEST2 (103301017): bestrophin-2 [K13879]
- 103285721: cystatin-C [K13899]
- MUC5AC (103302563): mucin-5 [K13908]
- DMBT1 (103302468): deleted in malignant brain tumors 1 protein [K13912]
- 103285244: lysozyme C, milk isozyme [K13915; EC 3.2.1.17]
- 129149621: lysozyme C-like [K13915; EC 3.2.1.17]
- 129149772: lysozyme C-like [K13915; EC 3.2.1.17]
- 129149773: lysozyme C [K13915; EC 3.2.1.17]
- CAMP (103299036): cathelicidin antimicrobial peptide [K13916]
- BST1 (103294530): ADP-ribosyl cyclase/cyclic ADP-ribose hydrolase 2 isoform X1 [K18152; EC 3.2.2.6, 2.4.99.20]
- PRKG2 (103287900): cGMP-dependent protein kinase 2 isoform X1 [K19477; EC 2.7.11.12]
- PRKCB (103296210): protein kinase C beta type isoform X1 [K19662; EC 2.7.11.13]
- PRKCG (103303678): protein kinase C gamma type [K19663; EC 2.7.11.13]

This pathway is Salivary secretion - Eptesicus fuscus (big brown bat).
KEGG pathway efus04970
Class: Organismal Systems > Digestive system
